Organism: Dioscorea dumetorum
Source: MapMan bin assignment (PLAZA 5.0)

Monomeric (12):
DDU421G0070, DDU080G0010, DDU739G0345, DDU479G0084, DDU565G0127, DDU888G0109, DDU134G0011, DDU550G0318, DDU137G0008, DDU080G0003, DDU775G0297, DDU871G0011

MapMan bin: Protein homeostasis > ubiquitin-proteasome system > ubiquitin-fold protein conjugation > ubiquitin conjugation (ubiquitylation) > ubiquitin-ligase E3 activities > HECT-type E3 ligase activities
Identifier: 19.2.2.1.4.1
Parent bin: Protein homeostasis > ubiquitin-proteasome system > ubiquitin-fold protein conjugation > ubiquitin conjugation (ubiquitylation) > ubiquitin-ligase E3 activities
Child terms with annotated genes: Protein homeostasis > ubiquitin-proteasome system > ubiquitin-fold protein conjugation > ubiquitin conjugation (ubiquitylation) > ubiquitin-ligase E3 activities > HECT-type E3 ligase activities > monomeric E3 ubiquitin ligase (HECT) (12)
